ANK2: predicted functional interactions
Reactome functional interaction network. Organism: Homo sapiens.

ANK2 has a predicted functional interaction (classifier score) with OBSCN (0.92).